Protoheme biosynthesis in Mucilaginibacter polytrichastri

Class: Porphyrin-containing compound metabolism. Proteins placed by automatic annotation (unreviewed entries).

Sub-pathway: protoheme from protoporphyrin-IX
Step 1 of 1: protoporphyrin ferrochelatase (EC 4.98.1.1); coproporphyrin ferrochelatase (EC 4.99.1.9). Genes: hemH (RG47T_3760, A0A1Q6A2Q1)
  heme b + 2 H(+) = protoporphyrin IX + Fe(2+) [RHEA:22584]
  Fe-coproporphyrin III + 2 H(+) = coproporphyrin III + Fe(2+) [RHEA:49572]
